One subsystem of EMBL GEMs Legionella hackeliae ATCC 35250, a genome-scale metabolic model of Legionella hackeliae ATCC 35250: 13 reactions and 18 genes.
The model file names no subsystems; reactions are grouped by the subsystem or pathway that their identifiers have in BiGG, VMH, KEGG or MetaCyc, so a group may be only a fragment of its pathway.

- Ethanol + NADP+ <-> Acetaldehyde + H+ + NADPH in the cytosol. Alcohol dehydrogenase (ethanol, NADP) (EC 1.1.1.1, 1.1.1.184, 1.1.1.2), encoded by WP_045105485.1 or WP_045106157.1 or WP_045106958.1.
- D-Glycerate 2-phosphate <-> H2O + Phosphoenolpyruvate in the cytosol. Enolase (EC 4.2.1.11), encoded by WP_045106828.1.
- ADP + H+ + Phosphoenolpyruvate -> ATP + Pyruvate in the cytosol. Pyruvate kinase (EC 2.7.1.40), encoded by WP_045104925.1 or WP_045106115.1.
- CoA + NAD+ + Pyruvate -> Acetyl-CoA + CO2 + NADH in the cytosol. Pyruvate dehydrogenase (EC 2.3.1.12), encoded by WP_045104770.1 and WP_045106216.1 and WP_045106217.1.
- ATP + H2O + Pyruvate -> AMP + 2 H+ + Phosphoenolpyruvate + Phosphate in the cytosol. Phosphoenolpyruvate synthase (EC 2.7.9.2), encoded by WP_045105686.1.
- ATP + D-Glucose -> ADP + D-Glucose 6-phosphate + H+ in the cytosol. Hexokinase (D-glucose:ATP) (EC 2.7.1.2), encoded by WP_045105913.1.
- D-Glucose 6-phosphate <-> D-Fructose 6-phosphate in the cytosol. Glucose-6-phosphate isomerase (EC 5.3.1.9), encoded by WP_045105667.1.
- ATP + D-Fructose 6-phosphate -> ADP + D-Fructose 1,6-bisphosphate + H+ in the cytosol. Phosphofructokinase (EC 2.7.1.11), encoded by WP_045105454.1.
- D-Fructose 1,6-bisphosphate + H2O -> D-Fructose 6-phosphate + Phosphate in the cytosol. Fructose-bisphosphatase (EC 3.1.3.11), no gene assigned.
- D-Glycerate 2-phosphate <-> 3-Phospho-D-glycerate in the cytosol. Phosphoglycerate mutase (EC 5.4.2.12), encoded by WP_045106636.1 or WP_045107360.1.
- 3-Phospho-D-glycerate + ATP <-> 3-Phospho-D-glyceroyl phosphate + ADP in the cytosol. Phosphoglycerate kinase (EC 2.7.2.3), encoded by WP_045104924.1 or WP_045107079.1.
- Glyceraldehyde 3-phosphate + NAD+ + Phosphate <-> 3-Phospho-D-glyceroyl phosphate + H+ + NADH in the cytosol. Glyceraldehyde-3-phosphate dehydrogenase (EC 1.2.1.59), encoded by WP_045104923.1.
- Dihydroxyacetone phosphate <-> Glyceraldehyde 3-phosphate in the cytosol. Triose-phosphate isomerase (EC 5.3.1.1), encoded by WP_045107079.1.

Genes: WP_045105485.1, WP_045106157.1, WP_045106958.1, WP_045106828.1, WP_045104923.1, WP_045105913.1, WP_045104770.1, WP_045106216.1, WP_045106217.1, WP_045105454.1, WP_045105667.1, WP_045104924.1, WP_045107079.1, WP_045106636.1, WP_045107360.1, WP_045105686.1, WP_045104925.1, WP_045106115.1

Subsystem: Glycolysis / Gluconeogenesis